Organism: Nocardioides euryhalodurans. Proteins placed by automatic annotation (unreviewed entries).

Sub-pathway: L-glutamate from L-proline
Step 1 of 2: proline dehydrogenase (EC 1.5.5.2). Genes: EXE57_09810 (A0A4P7GQ87)
  L-proline + a quinone = (S)-1-pyrroline-5-carboxylate + a quinol + H(+) [RHEA:23784]
Step 2 of 2: L-glutamate gamma-semialdehyde dehydrogenase (EC 1.2.1.88). Genes: pruA (EXE57_16665, A0A4P7GNR7)
  L-glutamate 5-semialdehyde + NAD(+) + H2O = L-glutamate + NADH + 2 H(+) [RHEA:30235]

Pathway: L-proline degradation into L-glutamate (amino-acid degradation) in Nocardioides euryhalodurans.
